Organism: Maridesulfovibrio ferrireducens. Proteins placed by automatic annotation (unreviewed entries).

Sub-pathway: 2-oxobutanoate from pyruvate
Step 1 of 3: (R)-citramalate synthase (EC 2.3.3.21). Genes: SAMN05660337_2460 (A0A1G9I697)
  pyruvate + acetyl-CoA + H2O = (3R)-citramalate + CoA + H(+) [RHEA:19045]

Sub-pathway: L-isoleucine from 2-oxobutanoate
Step 1 of 4: acetolactate synthase (EC 2.2.1.6). Genes: SAMN05660337_1644 (A0A1G9FQ72), SAMN05660337_2198 (A0A1G9HK11), SAMN05660337_2197 (A0A1G9HK86), SAMN05660337_2321 (A0A1G9HUM9), SAMN05660337_2322 (A0A1G9HVJ8)
  2 pyruvate + H(+) = (2S)-2-acetolactate + CO2 [RHEA:25249]
Step 2 of 4: ketol-acid reductoisomerase (NADP(+)) (EC 1.1.1.86); ketol-acid reductoisomerase [NAD(P)(+)] (EC 1.1.1.383). Genes: ilvC (SAMN05660337_2199, A0A1G9HK39)
  (2R)-2,3-dihydroxy-3-methylbutanoate + NADP(+) = (2S)-2-acetolactate + NADPH + H(+) [RHEA:22068]
  (2R,3R)-2,3-dihydroxy-3-methylpentanoate + NADP(+) = (S)-2-ethyl-2-hydroxy-3-oxobutanoate + NADPH + H(+) [RHEA:13493]
Step 3 of 4: dihydroxy-acid dehydratase (EC 4.2.1.9). Genes: ilvD (SAMN05660337_0566, A0A1G9C6T4)
  (2R)-2,3-dihydroxy-3-methylbutanoate = 3-methyl-2-oxobutanoate + H2O [RHEA:24809]
  (2R,3R)-2,3-dihydroxy-3-methylpentanoate = (S)-3-methyl-2-oxopentanoate + H2O [RHEA:27694]
Step 4 of 4: branched-chain-amino-acid transaminase (EC 2.6.1.42). Genes: ilvE (SAMN05660337_2172, A0A1G9HHU6)
  L-isoleucine + 2-oxoglutarate = (S)-3-methyl-2-oxopentanoate + L-glutamate [RHEA:24801]
  L-valine + 2-oxoglutarate = 3-methyl-2-oxobutanoate + L-glutamate [RHEA:24813]
  L-leucine + 2-oxoglutarate = 4-methyl-2-oxopentanoate + L-glutamate [RHEA:18321]

Pathway: L-isoleucine biosynthesis (amino-acid biosynthesis) in Maridesulfovibrio ferrireducens.
